Organism: Xenorhabdus kozodoii. Proteins placed by automatic annotation (unreviewed entries).

Sub-pathway: AMP from IMP
Step 1 of 2: adenylosuccinate synthase (EC 6.3.4.4). Genes: purA (Xkoz_00418, A0A2D0LHM0)
  IMP + L-aspartate + GTP = N(6)-(1,2-dicarboxyethyl)-AMP + GDP + phosphate + 2 H(+) [RHEA:15753]
Step 2 of 2: adenylosuccinate lyase (EC 4.3.2.2). Genes: Xkoz_00205 (A0A2D0LHQ6)
  (2S)-2-[5-amino-1-(5-phospho-beta-D-ribosyl)imidazole-4-carboxamido]succinate = 5-amino-1-(5-phospho-beta-D-ribosyl)imidazole-4-carboxamide + fumarate [RHEA:23920]
  N(6)-(1,2-dicarboxyethyl)-AMP = fumarate + AMP [RHEA:16853]

Pathway: AMP biosynthesis via de novo pathway (purine metabolism) in Xenorhabdus kozodoii.
